Organism: Zostera marina
Source: MapMan bin assignment (PLAZA 5.0)

S-enantiomer (5):
Zosma01g21770 Zosma03g35920 Zosma05g33770 Zosma06g08400 Zosma07g03230

R-enantiomer (2):
Zosma03g00700, Zosma04g21010

MapMan bin: Redox homeostasis > thiol-based redox regulation > methionine sulfoxide reductase activities
Identifier: 10.4.4
Parent bin: Redox homeostasis > thiol-based redox regulation
Child terms with annotated genes: Redox homeostasis > thiol-based redox regulation > methionine sulfoxide reductase activities > methionine S-enantiomer sulfoxide reductase (MsrA) (5); Redox homeostasis > thiol-based redox regulation > methionine sulfoxide reductase activities > methionine R-enantiomer sulfoxide reductase (MsrB) (2)
